Organism: Sequoiadendron giganteum
Source: MapMan bin assignment (PLAZA 5.0)

Genes assigned to this bin (1):
- SEGI_29053

MapMan bin: Amino acid metabolism > biosynthesis > glutamate family > glutamate-derived amino acids > proline > alternative pathway > ornithine aminotransferase
Identifier: 4.1.1.1.4.2.2
Parent bin: Amino acid metabolism > biosynthesis > glutamate family > glutamate-derived amino acids > proline > alternative pathway
